# Ubiquinone and other terpenoid-quinone biosynthesis - Mesorhizobium mediterraneum
KEGG pathway mmei00130
Organism: Mesorhizobium mediterraneum (Prokaryotes > Bacteria > Alphaproteobacteria > Mesorhizobium)
The steps and any description are KEGG's general ones. This genome's genes are matched to them by orthology.
Class: Metabolism > Metabolism of cofactors and vitamins

Ubiquinone (UQ), also called coenzyme Q, and plastoquinone (PQ) are electron carriers in oxidative phosphorylation and photosynthesis, respectively. The quinoid nucleus of ubiquinone is derived from the shikimate pathway; 4-hydroxybenzoate is directly formed from chorismate in bacteria, while it can be formed from either chorismate or tyrosine in yeast. The following biosynthesis of terpenoid moiety involves reactions of prenylation, decarboxylation, and three hydroxylations alternating with three methylations. The order of these reactions are somewhat different between bacteria and yeast. Phylloquinone (vitamin K1), menaquinone (vitamin K2), and tocopherol (vitamin E) are fat-soluble vitamins. Phylloquinone is a compound present in all photosynthetic plants serving as a cofactor for photosystem I-mediated electron transport. Menaquinone is an obligatory component of the electron-transfer pathway in bacteria.

Ubiquinone biosynthesis, prokaryotes, chorismate (+ polyprenyl-PP) => ubiquinol (module M00117, partly present)
1. Chorismate <=> 4-Hydroxybenzoate. Reaction R01302. No gene is listed for this step.
2. 4-Hydroxybenzoate + all-trans-Polyprenyl diphosphate => 4-Hydroxy-3-polyprenylbenzoate. all-trans-Polyprenyl diphosphate + 4-Hydroxybenzoate <=> 4-Hydroxy-3-polyprenylbenzoate + Diphosphate (R05000, EC 2.5.1.39). Catalysed by 4-hydroxybenzoate polyprenyltransferase: ubiA (LRP31_29305).
3. 4-Hydroxy-3-polyprenylbenzoate => 2-Polyprenylphenol. Reaction R04985. No gene is listed for this step.
4. 2-Polyprenylphenol => 2-Polyprenyl-6-hydroxyphenol. Reaction R08768. No gene is listed for this step.
5. 2-Polyprenyl-6-hydroxyphenol => 2-Polyprenyl-6-methoxyphenol. 2-Polyprenyl-6-hydroxyphenol + S-Adenosyl-L-methionine <=> 2-Polyprenyl-6-methoxyphenol + S-Adenosyl-L-homocysteine (R08769, EC 2.1.1.222). Catalysed by 2-polyprenyl-6-hydroxyphenyl methylase / 3-demethylubiquinone-9 3-methyltransferase: ubiG (LRP31_08055).
6. 2-Polyprenyl-6-methoxyphenol => 2-Methoxy-6-all-trans-polyprenyl-1,4-benzoquinol. 2-Polyprenyl-6-methoxyphenol + Oxygen <=> 2-Methoxy-6-all-trans-polyprenyl-1,4-benzoquinol + H2O (R12658, EC 1.14.13.-). Catalysed by 2-octaprenyl-6-methoxyphenol hydroxylase: LRP31_04635, LRP31_21385.
7. 2-Methoxy-6-all-trans-polyprenyl-1,4-benzoquinol => 5-Methoxy-2-methyl-3-(all-trans-polyprenyl)benzene-1,4-diol. S-Adenosyl-L-methionine + 2-Methoxy-6-all-trans-polyprenyl-1,4-benzoquinol <=> S-Adenosyl-L-homocysteine + 5-Methoxy-2-methyl-3-(all-trans-polyprenyl)benzene-1,4-diol (R09737, EC 2.1.1.201). Catalysed by demethylmenaquinone methyltransferase / 2-methoxy-6-polyprenyl-1,4-benzoquinol methylase: ubiE (LRP31_11340).
8. 5-Methoxy-2-methyl-3-(all-trans-polyprenyl)benzene-1,4-diol => 3-Demethylubiquinol. Reaction R12067. No gene is listed for this step.
9. 3-Demethylubiquinol => Ubiquinol. S-Adenosyl-L-methionine + 3-Demethylubiquinol <=> S-Adenosyl-L-homocysteine + Ubiquinol (R12657, EC 2.1.1.64). Catalysed by 2-polyprenyl-6-hydroxyphenyl methylase / 3-demethylubiquinone-9 3-methyltransferase: ubiG.

Further reactions
- Demethylmenaquinol => Menaquinol. Demethylmenaquinol + S-Adenosyl-L-methionine <=> Menaquinol + S-Adenosyl-L-homocysteine (R09736, EC 2.1.1.163). Catalysed by demethylmenaquinone methyltransferase / 2-methoxy-6-polyprenyl-1,4-benzoquinol methylase: ubiE.
- Phylloquinone => Phylloquinol. Phylloquinone + NADH + H+ <=> Phylloquinol + NAD+ (R03816, EC 1.6.5.2). Catalysed by NAD(P)H dehydrogenase (quinone): LRP31_04765, LRP31_14915, LRP31_18000; NAD(P)H dehydrogenase (quinone): LRP31_17540.
- Menaquinone => Menaquinol. Menaquinone + H+ + NADH <=> Menaquinol + NAD+ (R02964, EC 1.6.5.2). Catalysed by NAD(P)H dehydrogenase (quinone): LRP31_04765, LRP31_14915, LRP31_18000; NAD(P)H dehydrogenase (quinone): LRP31_17540.
- 3-(4-Hydroxyphenyl)pyruvate => Homogentisate. 3-(4-Hydroxyphenyl)pyruvate + Oxygen <=> Homogentisate + CO2 (R02521, EC 1.13.11.27). Catalysed by 4-hydroxyphenylpyruvate dioxygenase: hppD (LRP31_24500).
- 2-Polyprenyl-6-methoxyphenol + Oxygen <=> 2-Polyprenyl-6-methoxy-1,4-benzoquinone + H2O (R08773, EC 1.14.13.-). Catalysed by 2-octaprenyl-6-methoxyphenol hydroxylase: LRP31_04635, LRP31_21385.
- 2-Polyprenyl-6-methoxy-1,4-benzoquinone + S-Adenosyl-L-methionine <=> 2-Polyprenyl-3-methyl-6-methoxy-1,4-benzoquinone + S-Adenosyl-L-homocysteine (R08774). Catalysed by demethylmenaquinone methyltransferase / 2-methoxy-6-polyprenyl-1,4-benzoquinol methylase: ubiE.
